Haecon_GEMv04 (haecon-GEM), a genome-scale metabolic model of Haemonchus contortus: subsystems with one or two reactions

Fatty acid desaturation (odd-chain)
- H+ + heptadecanoyl-CoA + NADPH + O2 => (10Z)-heptadecenoyl-CoA + 2 H2O + NADP+ in the cytosol. MAR02288 (EC 1.14.19.1), encoded by V3C99_007524 or V3C99_007782.
- H+ + heptadecanoyl-CoA + NADPH + O2 => 9-heptadecenoyl-CoA + 2 H2O + NADP+ in the cytosol. MAR02289 (EC 1.14.19.1), encoded by V3C99_007524 or V3C99_007782.

Beta oxidation of odd-chain fatty acids (peroxisomal)
- 10 CoA + 10 FAD + 10 H2O + 10 NAD+ + tricosanoyl-CoA => 10 acetyl-CoA + 10 FADH2 + 10 H+ + 10 NADH + propanoyl-CoA in the peroxisome. MAR03056, no gene assigned. PMID 16756494.

Cholesterol biosynthesis 2
- 5alpha-cholesta-7,24-dien-3beta-ol + H+ + NADPH => lathosterol + NADP+ in the cytosol. lanosterol D24-reductase (EC 1.3.1.72), encoded by V3C99_011012. PMID 7946524.

Blood group biosynthesis
- lc3Cer + UDP-galactose => H+ + lc4Cer + UDP in the Golgi apparatus. MAR08276 (EC 2.4.1.-), encoded by V3C99_014280 or V3C99_014509.

Glyoxylate and dicarboxylate metabolism
- 2 H2O2 => 2 H2O + O2 in the peroxisome. hydrogen-peroxide:hydrogen-peroxide oxidoreductase (EC 1.11.1.6), encoded by V3C99_013368 or V3C99_013370 or V3C99_013371. PMID 12054464, 1657986.

Alkaloids biosynthesis
- ecgonine <=> Pseudoecgonine in the endoplasmic reticulum. Ecgonine Isomerase, Endoplasmatic Reticulum, no gene assigned. PMID 8572717.
- ATP + CoA + H+ + Pseudoecgonine => AMP + PPi + Pseudoecgonyl Coenzyme A in the endoplasmic reticulum. Pseudoecgonine Coenzyme A Transferase, Endoplasmatic Reticulum, no gene assigned. PMID 8572717.

Vitamin C metabolism
- 2 H2O + NAD+ + D-glucurono-6,3-lactone => 3 H+ + NADH + D-glucarate in the mitochondria. D-Glucuronolactone:NAD+ Oxidoreductase, Mitochondrial (EC 1.5.1.12), encoded by V3C99_012772 or V3C99_013685 or V3C99_013686. PMID 3779687.
- monodehydroascorbate => dehydroascorbic acid + H+ in the cytosol. MAR03265 (EC 1.1.1.188), no gene assigned. PMID 11160563.

Urea cycle
- 4-aminobutanal <=> 1-pyrroline + H2O in the cytosol. MAR02527, no gene assigned. PMID 10047787, 7040832.

Heme degradation
- bilirubin-monoglucuronoside + UDP-glucuronate => bilirubin-bisglucuronoside + UDP in the endoplasmic reticulum. Bilirubin Di-Glucuronide Production, encoded by V3C99_007068 or V3C99_007540. PMID 6806320, 19880533.
- bilirubin + UDP-glucuronate <=> bilirubin-monoglucuronoside + UDP in the cytosol. UDP-Glucuronosyltransferase 1-10 Precursor, Cytosol, no gene assigned. PMID 21749716.

Vitamin B2 metabolism
- FAD + H2O => AMP + 2 H+ + FMN in the extracellular. FAD Diphosphatase, encoded by V3C99_000727.

Triacylglycerol synthesis
- acylglycerone-phosphate + H+ + NADPH => NADP+ + Lysophosphatidic Acid in the peroxisome. Acyl-DHAP Reductase (EC 1.1.1.101), no gene assigned. PMID 23026158, 15376627.

Hippurate metabolism
- ATP + CoA + benzoate => AMP + PPi + Benzoyl Coenzyme A in the mitochondria. Benzoyl Coenzyme A Formation, no gene assigned. PMID 20849615, 23342949.
- glycine + Benzoyl Coenzyme A => CoA + H+ + hippurate in the mitochondria. Hippurate (Benzoylglycinate) Formation, no gene assigned. PMID 20849615, 23342949.

Pentose Phosphate Pathway
- H2O + sedoheptulose-1,7-bisphosphate => Pi + sedoheptulose-7-phosphate in the cytosol. MAR20070 (EC 3.1.3.11), encoded by V3C99_017303 or V3C99_017304. PMID 6998788. https://doi.org/10.1007/BF02702726